Thymidylate biosynthesis in Paraliobacillus zengyii X-1125

Genome GCF_003268595.1 (Bacilli); 5 of 7 orthologous groups present.

- NrdD, Anaerobic ribonucleoside-triphosphate reductase (COG1328; EC 1.1.98.6): DM447_RS15760 (WP_112182143.1, 628 aa)
  a ribonucleoside 5'-triphosphate + formate + H(+) = a 2'-deoxyribonucleoside 5'-triphosphate + CO2 + H2O
- Dcd, dCTP deaminase (COG0717; EC 3.5.4.13): DM447_RS17935 (WP_112182546.1, 254 aa)
  dCTP + H2O + H(+) = dUTP + NH4(+)
- Dut2, Dimeric dUTPase (COG4508; EC 3.6.1.23): DM447_RS12720 (WP_112181574.1, 161 aa)
  dUTP + H2O = dUMP + diphosphate + H(+)
- ThyA, Thymidylate synthase (COG0207; EC 2.1.1.45): DM447_RS10180 (WP_112181122.1, 319 aa)
  dUMP + (6R)-5,10-methylene-5,6,7,8-tetrahydrofolate = 7,8-dihydrofolate + dTMP
- Tmk, Thymidylate kinase (COG0125; EC 2.7.4.9): DM447_RS00225 (WP_112179088.1, 212 aa)
  dTMP + ATP = dTDP + ADP
Not found in this genome: Dut (COG0756), ThyX (COG1351)
